Tetrahydrofolate biosynthesis in Rhizoctonia solani 123E

Class: Cofactor biosynthesis. Proteins placed by automatic annotation (unreviewed entries).

Sub-pathway: 4-aminobenzoate from chorismate
Step 1 of 2: aminodeoxychorismate synthase (EC 2.6.1.85). Genes: V565_086750 (A0A074RSI9)
  chorismate + L-glutamine = 4-amino-4-deoxychorismate + L-glutamate [RHEA:11672]

Sub-pathway: 7,8-dihydrofolate from 2-amino-4-hydroxy-6-hydroxymethyl-7,8-dihydropteridine diphosphate and 4-aminobenzoate
Step 1 of 2: dihydropteroate synthase (EC 2.5.1.15); 2-amino-4-hydroxy-6-hydroxymethyldihydropteridine diphosphokinase (EC 2.7.6.3). Genes: V565_135120 (A0A074RRV7)
  (7,8-dihydropterin-6-yl)methyl diphosphate + 4-aminobenzoate = 7,8-dihydropteroate + diphosphate [RHEA:19949]
  6-hydroxymethyl-7,8-dihydropterin + ATP = (7,8-dihydropterin-6-yl)methyl diphosphate + AMP + H(+) [RHEA:11412]

Not placed at a step:
Other members. Genes: V565_027560 (A0A074SUU0)
